IMP biosynthesis via salvage pathway in Ruegeria arenilitoris

Class: Purine metabolism. Proteins placed by automatic annotation (unreviewed entries).

Sub-pathway: IMP from hypoxanthine
Step 1 of 1: hypoxanthine phosphoribosyltransferase (EC 2.4.2.8). Genes: hpt (RUA8715_00323, A0A238JWM9)
  GMP + diphosphate = guanine + 5-phospho-alpha-D-ribose 1-diphosphate [RHEA:25424]
  IMP + diphosphate = hypoxanthine + 5-phospho-alpha-D-ribose 1-diphosphate [RHEA:17973]
